DNA replication - Borreliella spielmanii
KEGG pathway bspi03030
Organism: Borreliella spielmanii (Prokaryotes > Bacteria > Spirochaetota > Borreliella)
The steps and any description are KEGG's general ones. This genome's genes are matched to them by orthology.
Class: Genetic Information Processing > Replication and repair

## Genes
- dnaE (QIA25_03490): DNA polymerase III subunit alpha [K02337; EC 2.7.7.7]
- dnaX (QIA25_02920): DNA polymerase III subunit gamma/tau [K02343; EC 2.7.7.7]
- QIA25_04465: hypothetical protein [K02343; EC 2.7.7.7]
- holA (QIA25_02865): DNA polymerase III subunit delta [K02340; EC 2.7.7.7]
- dnaN (QIA25_02780): DNA polymerase III subunit beta [K02338; EC 2.7.7.7]
- dnaB (QIA25_01155): replicative DNA helicase [K02314; EC 5.6.2.3]
- dnaG (QIA25_04185): DNA primase [K02316; EC 2.7.7.101]
- QIA25_01170: single-stranded DNA-binding protein [K03111]
- QIA25_00835: ribonuclease HII [K03470; EC 3.1.26.4]
- polA (QIA25_03330): DNA polymerase I [K02335; EC 2.7.7.7]
- ligA (QIA25_03350): NAD-dependent DNA ligase LigA [K01972; EC 6.5.1.2]
